Gut microbiome atlas model msp_1983: Phenylalanine, tyrosine and tryptophan biosynthesis
Organism: unclassified Prevotella (metagenomic species pangenome msp_1983)
18 reactions.
The model file names no subsystems; reactions are grouped by the subsystem or pathway that their identifiers have in BiGG, VMH, KEGG or MetaCyc, so a group may be only a fragment of its pathway.

1. L-Serine hydro-lyase (adding indoleglycerol-phosphate), EC 4.2.1.20
   L-Serine + indol → H2O + L-Tryptophan  (cytosol)

2. L-Arogenate hydro-lyase (decarboxylating), EC 4.2.1.51, 4.2.1.91
   H+ + Pretyrosine → H2O + CO2 + L-Phenylalanine  (cytosol)

3. Phosphoenolpyruvate:D-erythrose-4-phosphate, EC 2.5.1.54, 4.1.2.15
   H2O + Phosphoenolpyruvate + D-Erythrose4-phosphate → Phosphate + H+ + DAHP  (cytosol)

4. 2-Dehydro-3-deoxy-D-arabino-heptonate 7-phosphate phosphate-lyase, EC 4.2.3.4, 4.6.1.3
   DAHP → Phosphate + H+ + 5-Dehydroquinate  (cytosol)

5. 3-Dehydroquinate hydro-lyase, EC 4.2.1.10
   5-Dehydroquinate → H2O + 3-Dehydroshikimate  (cytosol)

6. Shikimate:NADP+ 5-oxidoreductase, EC 1.1.1.25, 1.1.1.282
   NADP + Shikimate ⇌ NADPH + H+ + 3-Dehydroshikimate  (cytosol)

7. (1S,2R)-1-C-(indol-3-yl)glycerol 3-phosphate, EC 4.1.2.8, 4.2.1.20
   Glyceraldehyde3-phosphate + indol → Indoleglycerol phosphate  (cytosol)

8. ATP:shikimate 3-phosphotransferase, EC 2.7.1.71
   ATP + Shikimate → ADP + 3-phosphoshikimate  (cytosol)

9. Phosphoenolpyruvate:3-phosphoshikimate, EC 2.5.1.19
   Phosphoenolpyruvate + 3-phosphoshikimate ⇌ Phosphate + H+ + 5-O--1-Carboxyvinyl-3-phosphoshikimate  (cytosol)

10. 5-O-(1-Carboxyvinyl)-3-phosphoshikimate phosphate-lyase, EC 4.2.3.5
   5-O--1-Carboxyvinyl-3-phosphoshikimate → Phosphate + H+ + Chorismate  (cytosol)

11. Chorismate pyruvate-lyase (amino-accepting), EC 4.1.3.27
   NH3 + Chorismate → H2O + Pyruvate + H+ + Anthranilate  (cytosol)

12. N-(5-Phospho-D-ribosyl)anthranilate:pyrophosphate, EC 2.4.2.18
   Anthranilate + PRPP → PPi + N-5-phosphoribosyl-anthranilate  (cytosol)

13. N-(5-Phospho-beta-D-ribosyl)anthranilate ketol-isomerase, EC 5.3.1.24
   N-5-phosphoribosyl-anthranilate ⇌ 1-(2-carboxyphenylamino)-1-deoxyribulose 5-phosphate  (cytosol)

14. 1-(2-Carboxyphenylamino)-1-deoxy-D-ribulose-5-phosphate, EC 4.1.1.48
   H+ + 1-(2-carboxyphenylamino)-1-deoxyribulose 5-phosphate → H2O + CO2 + Indoleglycerol phosphate  (cytosol)

15. Chorismate pyruvate-lyase (amino-accepting), EC 4.1.3.27
   L-Glutamine + Chorismate → Pyruvate + L-Glutamate + H+ + Anthranilate  (cytosol)

16. Chorismate pyruvatemutase, EC 5.4.99.5
   Chorismate → Prephenate  (cytosol)

17. Prephenate hydro-lyase (decarboxylating), EC 4.2.1.51, 4.2.1.91
   H+ + Prephenate → H2O + CO2 + Phenylpyruvate  (cytosol)

18. Prephenate:NAD+ oxidoreductase(decarboxylating), EC 1.3.1.12, 1.3.1.43, 1.3.1.52
   NAD + Prephenate → NADH + CO2 + p-hydroxyphenylpyruvate  (cytosol)